A KEGG organism pathway
Organism: Mus musculus (house mouse) (Eukaryotes > Animals > Mammals > Rodents)

Reactions:
  Riboflavin => FMN. ATP + Riboflavin <=> ADP + FMN (R00549, EC 2.7.1.26). Catalysed by riboflavin kinase: Rfk (54391).
  FMN => FAD. ATP + FMN <=> Diphosphate + FAD (R00161, EC 2.7.7.2). Catalysed by FAD synthetase: Flad1 (319945).
  FMN => Riboflavin. FMN + H2O <=> Riboflavin + Orthophosphate (R00548, EC 3.1.3.2). Catalysed by tartrate-resistant acid phosphatase type 5: Acp5 (11433); low molecular weight phosphotyrosine protein phosphatase: Acp1 (11431); lysosomal acid phosphatase: Acp2 (11432).
  Riboflavin => Reduced riboflavin. Reduced riboflavin + NADP+ <=> Riboflavin + NADPH + H+ (R05707, EC 1.5.1.30). Catalysed by biliverdin reductase / flavin reductase: Blvrb (233016).
  FAD => FMN. FAD + H2O <=> AMP + FMN (R00160, EC 3.6.1.9). Catalysed by ectonucleotide pyrophosphatase/phosphodiesterase family member 1/3: Enpp1 (18605), Enpp3 (209558).
  FAD => FADH2. FAD + NADPH + H+ <=> FADH2 + NADP+ (R09520, EC 1.5.1.30). Catalysed by biliverdin reductase / flavin reductase: Blvrb.

Compounds on the reference map, across all species:
FAD; GTP; FMN; D-Ribulose 5-phosphate; Dimethylallyl diphosphate; Riboflavin; Ribitol; Reduced riboflavin; 5-Amino-6-(5'-phosphoribosylamino)uracil; 2,5-Diamino-6-(5-phospho-D-ribosylamino)pyrimidin-4(3H)-one; FADH2; Prenol; Lumichrome; Reduced FMN; Dimethylbenzimidazole; 6,7-Dimethyl-8-(D-ribityl)lumazine; 5-Amino-6-(5'-phospho-D-ribitylamino)uracil; 5-Amino-6-(1-D-ribitylamino)uracil; 7-Hydroxy-6-methyl-8-ribityllumazine; L-3,4-Dihydroxybutan-2-one 4-phosphate; 2-Amino-5-formylamino-6-(5-phospho-D-ribosylamino)pyrimidin-4(3H)-one; 2,5-Diamino-6-(5-phospho-D-ribitylamino)pyrimidin-4(3H)-one; Dimethylallyl phosphate; Prenylated FMNH2

Name of this pathway: Riboflavin metabolism - Mus musculus (house mouse)
KEGG pathway mmu00740
Class: Metabolism > Metabolism of cofactors and vitamins

Related pathways:
  Pentose phosphate pathway; Pentose and glucuronate interconversions; Purine metabolism; Porphyrin metabolism; Terpenoid backbone biosynthesis

References:
  Vitreschak AG et al. Regulation of riboflavin biosynthesis and transport genes in bacteria by transcriptional and translational attenuation. Nucleic Acids Res 30:3141-51 (2002) doi:10.1093/nar/30.14.3141
  Fischer M et al. Biosynthesis of riboflavin: 6,7-dimethyl-8-ribityllumazine synthase of Schizosaccharomyces pombe. Eur J Biochem 269:519-26 (2002) doi:10.1046/j.0014-2956.2001.02674.x
  Haase I et al. Temperature-dependent presteady state kinetics of lumazine synthase from the hyperthermophilic eubacterium Aquifex aeolicus. J Biol Chem 278:37909-15 (2003) doi:10.1074/jbc.M303090200
  Fischer M et al. Structures and reaction mechanisms of riboflavin synthases of eubacterial and archaeal origin. Biochem Soc Trans 33:780-4 (2005) doi:10.1042/BST0330780
